MapMan bin: Chromatin organisation > post-translational histone modification > histone lysine methylation > class-I histone methyltransferase activities > PRC2 histone methylation complex > associated protein factors > histone H3 demethylase (ICU11/CP)
Species: Solanum lycopersicum
Database: MapMan bin assignment (PLAZA 5.0)
Identifier: 12.3.3.2.1.2.7
Parent bin: Chromatin organisation > post-translational histone modification > histone lysine methylation > class-I histone methyltransferase activities > PRC2 histone methylation complex > associated protein factors

Genes assigned to this bin (3):
- Solyc04g080877.1
- LOC101248772 (2-oxoglutarate and iron-dependent oxygenase domain-containing protein ICU11-like)
- LOC101265129 (2-oxoglutarate and iron-dependent oxygenase domain-containing protein CP2)
